One subsystem of 2292441.3 (emmamglass/ProbioticsAndWomensHealth), a genome-scale metabolic model of Paratractidigestivibacter faecalis: 4 reactions and 13 genes.
The model file names no subsystems; reactions are grouped by the subsystem or pathway that their identifiers have in BiGG, VMH, KEGG or MetaCyc, so a group may be only a fragment of its pathway.
Identifiers like bco:Bcell_4192 are KEGG genes, often of other species, which seem to stand in for this genome's matching genes.

1. 5-amino-6-(5-phosphoribitylamino)uracil phosphatase, EC 3.1.3.-, 3.1.3.104
   5-Amino-6--5-phosphoribitylaminouracil + H2O -> 4--1-D-Ribitylamino-5-aminouracil + Phosphate  (cytosol)
   Genes: bco:Bcell_4192 or eav:EH197_21455 or jpo:G7058_09715 or fpei:C4N17_02790 or ppm:PPSC2_20555 or enx:NI40_006665 or pih:UB51_01620 or yen:YE2513 or pchi:PC41400_25605 or bmq:BMQ_1974 or lrn:CMV25_05740

2. Fmn Hydrolase, EC 3.1.3.-, 3.1.3.102, 3.1.3.2
   H2O + FMN -> Riboflavin + Phosphate + H+  (cytosol)
   Genes: eav:EH197_21455 or jpo:G7058_09715 or enx:NI40_006665 or yen:YE2513 or lrn:CMV25_05740

3. ATP:riboflavin 5'-phosphotransferase, EC 2.7.1.26
   ATP + Riboflavin <-> ADP + FMN  (cytosol)
   Genes: sbr:SY1_23010 or ols:Olsu_0999

4. ATP:FMN adenylyltransferase, EC 2.7.7.2
   ATP + FMN -> FAD + PPi  (cytosol)
   Genes: sbr:SY1_23010 or ols:Olsu_0999

Subsystem: Riboflavin metabolism